Organism: Asparagus officinalis
Source: MapMan bin assignment (PLAZA 5.0)

Genes assigned to this bin (2):
- evm.TU.AsparagusV1_05.2703.V1.1
- evm.TU.AsparagusV1_01.321.V1.1

MapMan bin: Protein homeostasis > ubiquitin-proteasome system > ubiquitin-fold protein conjugation > Cullin-based ubiquitylation complexes > CUL3-BTB E3 ubiquitin ligase complexes > BTB/POZ substrate adaptor activities > substate adaptor (LRB)
Identifier: 19.2.2.8.2.2.2
Parent bin: Protein homeostasis > ubiquitin-proteasome system > ubiquitin-fold protein conjugation > Cullin-based ubiquitylation complexes > CUL3-BTB E3 ubiquitin ligase complexes > BTB/POZ substrate adaptor activities
